Clusters of the STRING functional association network
Organism: Corchorus olitorius

Mixed, incl. Endoplasmic reticulum membrane fusion, and Protein PSK SIMULATOR: COLO4_36131, COLO4_31415, COLO4_28239, COLO4_23606, COLO4_18267, COLO4_18150, COLO4_15491, COLO4_15027, COLO4_15025, COLO4_15026, COLO4_12631, COLO4_12131, COLO4_10724, COLO4_05835, COLO4_04869
Mixed, incl. Endoplasmic reticulum membrane fusion, and Golgi localization: COLO4_36131, COLO4_18150, COLO4_15491, COLO4_15025, COLO4_15026, COLO4_05835, COLO4_04869
Mixed, incl. WHIM2 domain, and Protein PSK SIMULATOR: COLO4_31415, COLO4_28239, COLO4_18267, COLO4_15027, COLO4_12131
Mixed, incl. Endoplasmic reticulum membrane fusion, and Calycin: COLO4_35097, COLO4_35060, COLO4_28906, COLO4_21450, COLO4_15022, COLO4_10415
Mostly uncharacterized, incl. OPENER-like, and Cristae formation: COLO4_36946, COLO4_36944, COLO4_36029, COLO4_35617, COLO4_34535, COLO4_32772, COLO4_31031, COLO4_30285, COLO4_30281, COLO4_30279, COLO4_28306, COLO4_25387, COLO4_22727, COLO4_18096, COLO4_13100, COLO4_12900, COLO4_12569, COLO4_12142, COLO4_11847, COLO4_07923, COLO4_07395
Mixed, incl. OPENER-like, and Cristae formation: COLO4_36946, COLO4_35617, COLO4_31031, COLO4_30281, COLO4_30279, COLO4_28306, COLO4_25387, COLO4_22727, COLO4_12900, COLO4_07923
Mixed, incl. Cristae formation, and TRAPPII protein complex: COLO4_36946, COLO4_35617, COLO4_30279, COLO4_28306, COLO4_07923
Mixed, incl. KIX domain, and Rho GTPase-activating protein domain: COLO4_36029, COLO4_32772, COLO4_30285, COLO4_18096, COLO4_13100, COLO4_12142, COLO4_11847
Mostly uncharacterized, incl. Mediator of RNA polymerase II transcription subunit 15a/b/c-like, and NusB family: COLO4_38396, COLO4_35074, COLO4_35070, COLO4_33272, COLO4_30777, COLO4_30284, COLO4_28954, COLO4_27349, COLO4_26345, COLO4_26127, COLO4_25636, COLO4_25346, COLO4_24277, COLO4_16621, COLO4_16540, COLO4_11846, COLO4_11843, COLO4_10720, COLO4_08221, COLO4_07474, COLO4_05118, COLO4_03997, COLO4_00185, COLO4_00181, COLO4_00092
Mixed, incl. Mediator of RNA polymerase II transcription subunit 15a/b/c-like, and NusB family: COLO4_38396, COLO4_35074, COLO4_35070, COLO4_30777, COLO4_30284, COLO4_28954, COLO4_27349, COLO4_26345, COLO4_26127, COLO4_25346, COLO4_24277, COLO4_16540, COLO4_11846, COLO4_11843, COLO4_10720, COLO4_08221, COLO4_05118, COLO4_00181, COLO4_00092
Mixed, incl. Mediator of RNA polymerase II transcription subunit 15a/b/c-like, and NusB family: COLO4_38396, COLO4_35074, COLO4_30777, COLO4_30284, COLO4_28954, COLO4_26127, COLO4_25346, COLO4_24277, COLO4_11843, COLO4_10720, COLO4_08221, COLO4_05118
Mixed, incl. Mediator of RNA polymerase II transcription subunit 15a/b/c-like, and GBF-interacting protein 1, N-terminal: COLO4_38396, COLO4_30777, COLO4_28954, COLO4_26127, COLO4_25346, COLO4_10720, COLO4_08221
Mixed, incl. Domain present in VPS-27, Hrs and STAM, and Chloroplast accumulation movement: COLO4_35070, COLO4_27349, COLO4_26345, COLO4_16540, COLO4_00181, COLO4_00092
Mixed, incl. Tryptophan catabolic process to kynurenine, and Polygalacturonase QRT3-like: COLO4_33272, COLO4_25636, COLO4_16621, COLO4_07474, COLO4_03997, COLO4_00185
Mixed, incl. Kinesin complex, and PXA domain: COLO4_36882, COLO4_35810, COLO4_34541, COLO4_34005, COLO4_30402, COLO4_26600, COLO4_26016, COLO4_24737, COLO4_16356, COLO4_16280, COLO4_11791, COLO4_10655, COLO4_09128
Mixed, incl. PXA domain, and uDENN domain: COLO4_34541, COLO4_34005, COLO4_30402, COLO4_26016, COLO4_16280, COLO4_09128
Mixed, incl. rDNA protrusion, and Transcription factor BIM1/2/3: COLO4_35810, COLO4_26600, COLO4_24737, COLO4_16356, COLO4_10655
Protein NPG1-like, and Hyccin: COLO4_36579, COLO4_33852, COLO4_29912, COLO4_28505, COLO4_25285, COLO4_15928, COLO4_07657, COLO4_05549
CG-1 DNA-binding domain, and Regulation of binding: COLO4_34655, COLO4_34538, COLO4_31767, COLO4_27250, COLO4_27252, COLO4_23134
Mixed, incl. HAUS complex, and S-adenosyl-L-methionine transport: COLO4_37094, COLO4_35807, COLO4_28409, COLO4_23350, COLO4_21869, COLO4_21264, COLO4_18945, COLO4_15475, COLO4_03295, COLO4_03294, COLO4_02825, COLO4_02826
HAUS augmin-like complex subunit 3, and HAUS complex: COLO4_35807, COLO4_23350, COLO4_15475, COLO4_03295, COLO4_03294
S-adenosyl-L-methionine transport, and Tensin phosphatase, C2 domain: COLO4_37094, COLO4_21264, COLO4_18945, COLO4_02825, COLO4_02826
Mixed, incl. Positive regulation of ERAD pathway, and The RING-variant domain is a C4HC3 zinc-finger like motif found in a number of cellular and viral proteins. Some of these proteins have been shown both in vivo and in vitro to have ubiquitin E3 ligase activity.: COLO4_23177, COLO4_22406, COLO4_17911, COLO4_15585, COLO4_11782
Mixed, incl. Small GTPase mediated signal transduction, and Formin-like family, plant: COLO4_36580, COLO4_36281, COLO4_34819, COLO4_34718, COLO4_32522, COLO4_31886, COLO4_31608, COLO4_31480, COLO4_31239, COLO4_31240, COLO4_29683, COLO4_29231, COLO4_29190, COLO4_29051, COLO4_27281, COLO4_26651, COLO4_26121, COLO4_24818, COLO4_24765, COLO4_22463, COLO4_21447, COLO4_19676, COLO4_18597, COLO4_18295, COLO4_13006, COLO4_12961, COLO4_12371, COLO4_11563, COLO4_11259, COLO4_10973, COLO4_10972, COLO4_09553, COLO4_08687, COLO4_07659, COLO4_03774
Mixed, incl. Small GTPase mediated signal transduction, and Formin-like family, plant: COLO4_36580, COLO4_36281, COLO4_34819, COLO4_34718, COLO4_31886, COLO4_31608, COLO4_31480, COLO4_31239, COLO4_31240, COLO4_29683, COLO4_29231, COLO4_29190, COLO4_29051, COLO4_27281, COLO4_26651, COLO4_26121, COLO4_24818, COLO4_24765, COLO4_22463, COLO4_21447, COLO4_19676, COLO4_18295, COLO4_13006, COLO4_12961, COLO4_12371, COLO4_11563, COLO4_11259, COLO4_10973, COLO4_10972, COLO4_07659
Mixed, incl. Rho (Ras homology) subfamily of Ras-like small GTPases, and Formin-like family, plant: COLO4_36281, COLO4_34718, COLO4_31480, COLO4_29683, COLO4_29231, COLO4_29051, COLO4_26121, COLO4_24818, COLO4_22463, COLO4_21447, COLO4_18295, COLO4_12371
Mixed, incl. Homologous DNA Pairing and Strand Exchange, and Sensing of DNA Double Strand Breaks: COLO4_37311, COLO4_36420, COLO4_35972, COLO4_35815, COLO4_34240, COLO4_33656, COLO4_30985, COLO4_30229, COLO4_30228, COLO4_30039, COLO4_29492, COLO4_27673, COLO4_23621, COLO4_23251, COLO4_22817, COLO4_22511, COLO4_22512, COLO4_21574, COLO4_21191, COLO4_20233, COLO4_20231, COLO4_19317, COLO4_18648, COLO4_18386, COLO4_18014, COLO4_17521, COLO4_16190, COLO4_15236, COLO4_13950, COLO4_13526, COLO4_13435, COLO4_12375, COLO4_11770, COLO4_11772, COLO4_11771, COLO4_09485, COLO4_09482, COLO4_08954, COLO4_08845, COLO4_08035, COLO4_07212, COLO4_06964, COLO4_06683, COLO4_05992, COLO4_04135, COLO4_04136, COLO4_03616, COLO4_03543
Homologous DNA Pairing and Strand Exchange, and Sensing of DNA Double Strand Breaks: COLO4_36420, COLO4_35972, COLO4_35815, COLO4_34240, COLO4_33656, COLO4_30985, COLO4_30229, COLO4_30228, COLO4_30039, COLO4_27673, COLO4_23251, COLO4_22817, COLO4_22511, COLO4_22512, COLO4_21574, COLO4_20233, COLO4_20231, COLO4_19317, COLO4_18648, COLO4_18386, COLO4_17521, COLO4_16190, COLO4_15236, COLO4_13435, COLO4_12375, COLO4_11770, COLO4_11772, COLO4_11771, COLO4_09485, COLO4_09482, COLO4_08954, COLO4_08845, COLO4_08035, COLO4_07212, COLO4_06964, COLO4_06683, COLO4_05992, COLO4_04136, COLO4_03616, COLO4_03543
Mixed, incl. Sensing of DNA Double Strand Breaks, and BRCT domain: COLO4_36420, COLO4_34240, COLO4_30229, COLO4_30039, COLO4_23251, COLO4_22817, COLO4_20231, COLO4_19317, COLO4_17521, COLO4_16190, COLO4_13435, COLO4_12375, COLO4_09482, COLO4_08954, COLO4_08845, COLO4_08035, COLO4_07212, COLO4_06964, COLO4_03616, COLO4_03543
Mixed, incl. Sensing of DNA Double Strand Breaks, and 5-flap endonuclease activity: COLO4_30039, COLO4_23251, COLO4_22817, COLO4_20231, COLO4_19317, COLO4_17521, COLO4_13435, COLO4_09482, COLO4_08954, COLO4_07212, COLO4_06964, COLO4_03616, COLO4_03543
Mre11 complex, and Response to bleomycin: COLO4_22817, COLO4_20231, COLO4_13435, COLO4_09482, COLO4_03616
Rho (Ras homology) subfamily of Ras-like small GTPases, and LSD1-like: COLO4_36281, COLO4_31480, COLO4_22463, COLO4_18295, COLO4_12371
Mixed, incl. BRCA1-associated, and Serine/threonine-protein kinase ATM, plant: COLO4_30039, COLO4_23251, COLO4_17521, COLO4_08954, COLO4_07212
Homologous DNA Pairing and Strand Exchange: COLO4_35972, COLO4_35815, COLO4_33656, COLO4_30985, COLO4_27673, COLO4_22511, COLO4_22512, COLO4_21574, COLO4_18648, COLO4_18386, COLO4_15236, COLO4_11770, COLO4_11772, COLO4_11771, COLO4_06683, COLO4_04136
DNA topoisomerase, type IA, central, and ERCC4 domain: COLO4_35972, COLO4_35815, COLO4_11770, COLO4_06683, COLO4_04136
DNA recombinase mediator complex: COLO4_30985, COLO4_27673, COLO4_21574, COLO4_18386, COLO4_15236
Mismatch repair complex, and Meiotic mismatch repair involved in reciprocal meiotic recombination: COLO4_37144, COLO4_34897, COLO4_30500, COLO4_24646, COLO4_23367, COLO4_23240, COLO4_22718, COLO4_22554, COLO4_22314, COLO4_14300, COLO4_09682
Mismatch repair complex: COLO4_30500, COLO4_24646, COLO4_23367, COLO4_23240, COLO4_22718
Polymerase switching, and DNA polymerase complex: COLO4_37947, COLO4_37945, COLO4_37946, COLO4_35941, COLO4_35940, COLO4_35930, COLO4_33983, COLO4_33974, COLO4_32578, COLO4_32514, COLO4_32503, COLO4_31209, COLO4_31221, COLO4_28637, FEN1, COLO4_27108, COLO4_23617, COLO4_22460, COLO4_22048, COLO4_20442, COLO4_20296, COLO4_19937, COLO4_19857, COLO4_19318, COLO4_19083, COLO4_18504, COLO4_17002, COLO4_16322, COLO4_16231, COLO4_14290, COLO4_13444, COLO4_11906, COLO4_11441, COLO4_10686, COLO4_10514, COLO4_09630, COLO4_07377, COLO4_06999, COLO4_05257, COLO4_03955
Polymerase switching, and Epsilon DNA polymerase complex: COLO4_37947, COLO4_37945, COLO4_37946, COLO4_35941, COLO4_35930, COLO4_33983, COLO4_33974, COLO4_31209, COLO4_31221, COLO4_28637, FEN1, COLO4_27108, COLO4_23617, COLO4_22460, COLO4_22048, COLO4_20442, COLO4_20296, COLO4_19937, COLO4_19857, COLO4_19318, COLO4_19083, COLO4_17002, COLO4_16322, COLO4_14290, COLO4_11906, COLO4_11441, COLO4_10686, COLO4_10514, COLO4_09630, COLO4_06999, COLO4_05257, COLO4_03955
